Organism: Oryza sativa Kitaake
Source: MapMan bin assignment (PLAZA 5.0)

Subgroup 1 (10):
OsKitaake01g072800, OsKitaake02g239700, OsKitaake02g267200, OsKitaake04g181200, OsKitaake04g210600, OsKitaake05g068900, OsKitaake06g037300, OsKitaake06g280500, OsKitaake09g172300, OsKitaake12g069700

Subgroup 2 (14):
OsKitaake04g184400, OsKitaake02g315600, OsKitaake09g159700, OsKitaake06g112900, OsKitaake06g107200, OsKitaake02g243100, OsKitaake03g177500, OsKitaake02g038500, OsKitaake08g231500, OsKitaake07g265600, OsKitaake03g311400, OsKitaake06g269200, OsKitaake02g321800, OsKitaake06g124900

GATA trancription families (27):
OsKitaake01g159900, OsKitaake01g269700, OsKitaake01g322400, OsKitaake01g493700, OsKitaake02g038900, OsKitaake02g092700, OsKitaake02g267100, OsKitaake02g374800, OsKitaake03g026000, OsKitaake03g036700, OsKitaake03g293400, OsKitaake03g328800, OsKitaake03g401700, OsKitaake04g210400, OsKitaake04g213300, OsKitaake05g042500, OsKitaake05g230100, OsKitaake05g266900, OsKitaake05g275500, OsKitaake06g192400, OsKitaake06g268600, OsKitaake07g088900, OsKitaake10g120700, OsKitaake10g188100, OsKitaake11g059400,
OsKitaake12g050000, OsKitaake12g218300

Subgroup 4 (9):
OsKitaake07g198300, OsKitaake10g154100, OsKitaake07g039600, OsKitaake12g215700, OsKitaake03g088900, OsKitaake03g272900, OsKitaake04g208900, OsKitaake02g265500, OsKitaake09g105400

Subgroup 5 (28):
OsKitaake01g067000 OsKitaake01g116900 OsKitaake01g125400 OsKitaake01g276000 OsKitaake01g331800 OsKitaake01g411100 OsKitaake02g110100 OsKitaake02g284200 OsKitaake02g303800 OsKitaake02g317200 OsKitaake03g055000 OsKitaake03g128700 OsKitaake03g258100 OsKitaake03g350000 OsKitaake03g394100 OsKitaake04g229100 OsKitaake04g310100 OsKitaake05g010000 OsKitaake05g176300 OsKitaake06g117200 OsKitaake07g083300 OsKitaake07g277400 OsKitaake08g194400 OsKitaake09g137300 OsKitaake10g091000
OsKitaake10g145200 OsKitaake12g182800 OsKitaake12g195300

MapMan bin: RNA biosynthesis > transcriptional regulation > C2C2 transcription factor superfamily
Identifier: 15.5.1
Parent bin: RNA biosynthesis > transcriptional regulation
Child terms with annotated genes: RNA biosynthesis > transcriptional regulation > C2C2 transcription factor superfamily > transcription factor (BBX-DBB) (10); RNA biosynthesis > transcriptional regulation > C2C2 transcription factor superfamily > transcription factor (BBX-CO) (14); RNA biosynthesis > transcriptional regulation > C2C2 transcription factor superfamily > GATA trancription factor families (27); RNA biosynthesis > transcriptional regulation > C2C2 transcription factor superfamily > transcription factor (YABBY) (9); RNA biosynthesis > transcriptional regulation > C2C2 transcription factor superfamily > transcription factor (DOF) (28)
